AGORA2 Vibrio rotiferianus DAT722: Valine, leucine, and isoleucine metabolism
Organism: Vibrio rotiferianus DAT722
39 reactions and 30 genes.

1. (R)-2,3-Dihydroxy-3-methylpentanoate:NADP+ oxidoreductase, EC 1.1.1.86
   (R)-2,3-Dihydroxy-3-methylpentanoate + NADP+ <=> (R)-3-Hydroxy-3-methyl-2-oxopentanoate + H+ + NADPH  (cytosol)
   Genes: Vibrio_rotiferianus_DAT722__.RAST.CDS.4535

2. (S)-2-Aceto-2-hydroxybutanoate isomerase, EC 1.1.1.86, 5.4.99.3
   (S)-2-Aceto-2-hydroxybutanoate <=> (R)-3-Hydroxy-3-methyl-2-oxopentanoate  (cytosol)
   Genes: Vibrio_rotiferianus_DAT722__.RAST.CDS.4535

3. (S)-2-methylbutanoyl-CoA:enzyme N6-(dihydrolipoyl)lysine S-(2-methylbutanoyl)transferase, EC 2.3.1.168
   2-methylbutanoyl-CoA(4-) + dihydrolipoamide <=> S-(2-Methylbutanoyl)-dihydrolipoamide + CoA  (cytosol)
   Genes: Vibrio_rotiferianus_DAT722__.RAST.CDS.1077

4. 3-methylbutanoyl-CoA:enzyme N6-(dihydrolipoyl)lysine, EC 2.3.1.168
   dihydrolipoamide + Isovaleryl-CoA <=> S-(2-Methylbutanoyl)-dihydrolipoamide + CoA  (cytosol)
   Genes: Vibrio_rotiferianus_DAT722__.RAST.CDS.1077

5. LPAMMBT2, EC 1.2.4.4
   2-Methyl-1-hydroxybutyl-TPP + lipoamide <=> S-(2-Methylbutanoyl)-dihydrolipoamide + Thiamine diphosphate  (cytosol)
   Genes: Vibrio_rotiferianus_DAT722__.RAST.CDS.1076 and Vibrio_rotiferianus_DAT722__.RAST.CDS.1075

6. Branched-chain alpha-keto acid dehydrogenase, E1 component, beta subunit (EC 1.2.4.4)
   3-methyl-2-oxobutanoate + H+ + Thiamine diphosphate => 2-Methyl-1-hydroxypropyl-TPP + CO2  (cytosol)
   Genes: Vibrio_rotiferianus_DAT722__.RAST.CDS.1076 and Vibrio_rotiferianus_DAT722__.RAST.CDS.1075

7. LPAMMPT, EC 1.2.4.4
   2-Methyl-1-hydroxypropyl-TPP + lipoamide <=> S-(2-Methylpropanoyl)-dihydrolipoamide + Thiamine diphosphate  (cytosol)
   Genes: Vibrio_rotiferianus_DAT722__.RAST.CDS.1075 and Vibrio_rotiferianus_DAT722__.RAST.CDS.1076

8. 2-methylpropanoyl-coa[c]:enzyme N6-(dihydrolipoyl)lysine, EC 2.3.1.168
   dihydrolipoamide + isobutyryl-CoA(4-) <=> S-(2-Methylpropanoyl)-dihydrolipoamide + CoA  (cytosol)
   Genes: Vibrio_rotiferianus_DAT722__.RAST.CDS.1077

9. 3 methyl 2 oxopentanoate decarboxylase, EC 1.2.4.4
   3-methyl-2-oxopentanoate + H+ + Thiamine diphosphate => 2-Methyl-1-hydroxybutyl-TPP + CO2  (cytosol)
   Genes: Vibrio_rotiferianus_DAT722__.RAST.CDS.1075 and Vibrio_rotiferianus_DAT722__.RAST.CDS.1076

10. 4-methyl-2-oxopentanoate decarboxylase, EC 1.2.4.4
   4-methyl-2-oxopentanoate + H+ + Thiamine diphosphate => 3-Methyl-1-hydroxybutyl-TPP + CO2  (cytosol)
   Genes: Vibrio_rotiferianus_DAT722__.RAST.CDS.1075 and Vibrio_rotiferianus_DAT722__.RAST.CDS.1076

11. LPAMMBT, EC 1.2.4.4
   3-Methyl-1-hydroxybutyl-TPP + lipoamide <=> S-(3-Methylbutanoyl)-dihydrolipoamide + Thiamine diphosphate  (cytosol)
   Genes: Vibrio_rotiferianus_DAT722__.RAST.CDS.1076 and Vibrio_rotiferianus_DAT722__.RAST.CDS.1075

12. (S)-2-Aceto-2-hydroxybutanoate pyruvate-lyase (carboxylating), EC 2.2.1.6
   2-Oxobutanoate + Hydroxy ethyl Thiamin diphosphate <=> (S)-2-Aceto-2-hydroxybutanoate + Thiamine diphosphate  (cytosol)
   Genes: (Vibrio_rotiferianus_DAT722__.RAST.CDS.4655 or Vibrio_rotiferianus_DAT722__.RAST.CDS.4267) and (Vibrio_rotiferianus_DAT722__.RAST.CDS.4268 or Vibrio_rotiferianus_DAT722__.RAST.CDS.4656)

13. pyruvatethiamin diphosphate acetaldehydetransferase, EC 2.2.1.6
   H+ + Pyruvate + Thiamine diphosphate => CO2 + Hydroxy ethyl Thiamin diphosphate  (cytosol)
   Genes: ((Vibrio_rotiferianus_DAT722__.RAST.CDS.4267 or Vibrio_rotiferianus_DAT722__.RAST.CDS.4655) and (Vibrio_rotiferianus_DAT722__.RAST.CDS.4268 or Vibrio_rotiferianus_DAT722__.RAST.CDS.4656)) or Vibrio_rotiferianus_DAT722__.RAST.CDS.2162

14. 2-Acetolactate pyruvate-lyase (carboxylating), EC 2.2.1.6
   (S)-2-Acetolactate + Thiamine diphosphate <=> Hydroxy ethyl Thiamin diphosphate + Pyruvate  (cytosol)
   Genes: (Vibrio_rotiferianus_DAT722__.RAST.CDS.4656 or Vibrio_rotiferianus_DAT722__.RAST.CDS.4268) and (Vibrio_rotiferianus_DAT722__.RAST.CDS.4267 or Vibrio_rotiferianus_DAT722__.RAST.CDS.4655)

15. Valine-pyruvate aminotransferase, reversible, EC 2.6.1.66
   Pyruvate + L-valine <=> 3-methyl-2-oxobutanoate + L-alanine  (cytosol)
   Genes: Vibrio_rotiferianus_DAT722__.RAST.CDS.4693

16. 3-methyl-2-oxobutanoate synthase, EC 2.3.3.13, 4.1.3.12
   3-Carboxy-3-hydroxy-4-methylpentanoate + CoA + H+ <=> 3-methyl-2-oxobutanoate + Acetyl-CoA + H2O  (cytosol)
   Genes: Vibrio_rotiferianus_DAT722__.RAST.CDS.4260

17. Valine Transaminase, EC 2.6.1.42, 2.6.1.6
   2-Oxoglutarate + L-valine <=> 3-methyl-2-oxobutanoate + L-glutamate  (cytosol)
   Genes: Vibrio_rotiferianus_DAT722__.RAST.CDS.4657

18. Isoleucine Transaminase, EC 2.6.1.42
   2-Oxoglutarate + L-isoleucine <=> 3-methyl-2-oxopentanoate + L-glutamate  (cytosol)
   Genes: Vibrio_rotiferianus_DAT722__.RAST.CDS.4657

19. Leucine Transaminase, EC 2.6.1.42, 2.6.1.6, 2.6.1.67
   2-Oxoglutarate + L-leucine <=> 4-methyl-2-oxopentanoate + L-glutamate  (cytosol)
   Genes: Vibrio_rotiferianus_DAT722__.RAST.CDS.4657

20. Lipoamide synthase, EC 1.2.4.1
   S-Acetyldihydrolipoamide + Thiamine diphosphate => Hydroxy ethyl Thiamin diphosphate + lipoamide  (cytosol)
   Genes: Vibrio_rotiferianus_DAT722__.RAST.CDS.2162

21. (S)-2-methylbutanoyl-coa[c]:acceptor 2,3-oxidoreductase, EC 1.3.8.1, 1.3.8.7, 1.3.99.12
   2-methylbutanoyl-CoA(4-) + FAD <=> 2-methylcrotonoyl-CoA(4-) + FADH2  (cytosol)
   Genes: Vibrio_rotiferianus_DAT722__.RAST.CDS.1563

22. (S)-2-methylbutanoyl-CoA:oxygen 2,3-oxidoreductase, EC 1.3.8.1
   2 2-methylbutanoyl-CoA(4-) + O2 => 2 2-methylcrotonoyl-CoA(4-) + 2 H2O  (cytosol)
   Genes: Vibrio_rotiferianus_DAT722__.RAST.CDS.2694 or Vibrio_rotiferianus_DAT722__.RAST.CDS.2312

23. 3-Methylbutanoyl-CoA:(acceptor) 2,3-oxidoreductase, EC 1.3.8.4
   FAD + Isovaleryl-CoA <=> 3-methylbut-2-enoyl-CoA(4-) + FADH2  (cytosol)
   Genes: Vibrio_rotiferianus_DAT722__.RAST.CDS.1559

24. Methylcrotonyl-CoA carboxylase, EC 6.4.1.4
   3-methylbut-2-enoyl-CoA(4-) + ATP + Bicarbonate <=> trans-3-methylglutaconyl-CoA(5-) + ADP + H+ + phosphate  (cytosol)
   Genes: unknown gene and Vibrio_rotiferianus_DAT722__.RAST.CDS.1558

25. (S)-3-Hydroxy-3-methylglutaryl-CoA hydro-lyase, EC 4.2.1.18
   Hydroxymethylglutaryl-CoA <=> trans-3-methylglutaconyl-CoA(5-) + H2O  (cytosol)
   Genes: Vibrio_rotiferianus_DAT722__.RAST.CDS.1557

26. acyl-CoA dehydrogenase (Isobutiryl-CoA), EC 1.3.8.1
   2 isobutyryl-CoA(4-) + O2 => 2 2-Methylprop-2-enoyl-CoA + 2 H2O  (cytosol)
   Genes: Vibrio_rotiferianus_DAT722__.RAST.CDS.2312

27. 2-Methylpropanoyl-coa[c]:(acceptor) 2,3-oxidoreductase, EC 1.3.8.1, 1.3.8.7, 1.3.99.12
   FAD + isobutyryl-CoA(4-) <=> 2-Methylprop-2-enoyl-CoA + FADH2  (cytosol)
   Genes: Vibrio_rotiferianus_DAT722__.RAST.CDS.1563

28. dihydroxy-acid dehydratase (2,3-dihydroxy-3-methylbutanoate), EC 4.2.1.9
   (R)-2,3-Dihydroxy-3-methylbutanoate => 3-methyl-2-oxobutanoate + H2O  (cytosol)
   Genes: Vibrio_rotiferianus_DAT722__.RAST.CDS.4658

29. Dihydroxy-acid dehydratase (2,3-dihydroxy-3-methylpentanoate), EC 4.2.1.9
   (R)-2,3-Dihydroxy-3-methylpentanoate => 3-methyl-2-oxopentanoate + H2O  (cytosol)
   Genes: Vibrio_rotiferianus_DAT722__.RAST.CDS.4658

30. 3 hydroxyisobutyrate dehydrogenase, EC 1.1.1.31
   3-hydroxy-2-methylpropanoate + NAD+ => 2-methyl-3-oxopropanoate + H+ + NADH  (cytosol)
   Genes: Vibrio_rotiferianus_DAT722__.RAST.CDS.1566 or (Vibrio_rotiferianus_DAT722__.RAST.CDS.4705 or Vibrio_rotiferianus_DAT722__.RAST.CDS.2231)

31. methylmalonate-semialdehyde dehydrogenase, EC 1.2.1.27
   2-methyl-3-oxopropanoate + CoA + NAD+ => CO2 + NADH + Propanoyl-CoA  (cytosol)
   Genes: Vibrio_rotiferianus_DAT722__.RAST.CDS.1562

32. 3-isopropylmalate dehydrogenase (EC 1.1.1.85)
   3-Carboxy-2-hydroxy-4-methylpentanoate + NAD+ <=> 3-Carboxy-4-methyl-2-oxopentanoate + H+ + NADH  (cytosol)
   Genes: Vibrio_rotiferianus_DAT722__.RAST.CDS.4259

33. 3-isopropylmalate dehydratase, EC 4.2.1.33
   3-Carboxy-2-hydroxy-4-methylpentanoate <=> 2-Isopropylmaleate + H2O  (cytosol)
   Genes: Vibrio_rotiferianus_DAT722__.RAST.CDS.4257 or Vibrio_rotiferianus_DAT722__.RAST.CDS.4258 or (Vibrio_rotiferianus_DAT722__.RAST.CDS.4258 and Vibrio_rotiferianus_DAT722__.RAST.CDS.4257)

34. 2-isopropylmalate hydratase, EC 4.2.1.33
   2-Isopropylmaleate + H2O <=> 3-Carboxy-3-hydroxy-4-methylpentanoate  (cytosol)
   Genes: Vibrio_rotiferianus_DAT722__.RAST.CDS.4257 or Vibrio_rotiferianus_DAT722__.RAST.CDS.4258 or (Vibrio_rotiferianus_DAT722__.RAST.CDS.4258 and Vibrio_rotiferianus_DAT722__.RAST.CDS.4257)

35. ketol-acid reductoisomerase (2,3-dihydroxy-3-methylbutanoate), EC 1.1.1.86
   (R)-2,3-Dihydroxy-3-methylbutanoate + NADP+ <=> (S)-2-Acetolactate + H+ + NADPH  (cytosol)
   Genes: Vibrio_rotiferianus_DAT722__.RAST.CDS.4535

36. (S)-2-Acetolactate isomerase, EC 5.4.99.3, 1.1.1.86
   (S)-2-Acetolactate <=> 2-Oxo-3-hydroxyisovalerate  (cytosol)
   Genes: Vibrio_rotiferianus_DAT722__.RAST.CDS.4535

37. ketol-acid reductoisomerase (2,3-dihydroxy-3-methylbutanoate), EC 1.1.1.86
   (R)-2,3-Dihydroxy-3-methylbutanoate + NADP+ <=> 2-Oxo-3-hydroxyisovalerate + H+ + NADPH  (cytosol)
   Genes: Vibrio_rotiferianus_DAT722__.RAST.CDS.4535

38. 2-Methylacetyl-CoA thiolase, EC 2.3.1.16
   2-methylacetoacetyl-CoA(4-) + CoA => Acetyl-CoA + Propanoyl-CoA  (cytosol)
   Genes: Vibrio_rotiferianus_DAT722__.RAST.CDS.1561 or (Vibrio_rotiferianus_DAT722__.RAST.CDS.1427 or Vibrio_rotiferianus_DAT722__.RAST.CDS.2232 or Vibrio_rotiferianus_DAT722__.RAST.CDS.4704)

39. methylmalonate-semialdehyde dehydrogenase (malonic semialdehyde), EC 1.2.1.27
   CoA + 3-oxopropanoate + NAD+ => Acetyl-CoA + CO2 + NADH  (cytosol)
   Genes: Vibrio_rotiferianus_DAT722__.RAST.CDS.1562